Lipoprotein biosynthesis (N-acyl transfer) in Streptomyces acidicola

Class: Protein modification. Proteins placed by automatic annotation (unreviewed entries).

Member: apolipoprotein N-acyltransferase (EC 2.3.1.269). Genes: lnt (FPZ41_08240, A0A5N8WMT3), lnt (FPZ41_17970, A0A5N8WUZ8)
  N-terminal S-1,2-diacyl-sn-glyceryl-L-cysteinyl-[lipoprotein] + a glycerophospholipid = N-acyl-S-1,2-diacyl-sn-glyceryl-L-cysteinyl-[lipoprotein] + a 2-acyl-sn-glycero-3-phospholipid + H(+) [RHEA:48228]
